UDP-alpha-D-glucuronate biosynthesis in Amycolatopsis suaedae

Class: Nucleotide-sugar biosynthesis. Proteins placed by automatic annotation (unreviewed entries).

Sub-pathway: UDP-alpha-D-glucuronate from UDP-alpha-D-glucose
Step 1 of 1: UDP-glucose 6-dehydrogenase (EC 1.1.1.22). Genes: EWH70_30000 (A0A4Q7J0W9), EWH70_21540 (A0A4V2ELN2)
  UDP-alpha-D-glucose + 2 NAD(+) + H2O = UDP-alpha-D-glucuronate + 2 NADH + 3 H(+) [RHEA:23596]
